Archaeosine-tRNA biosynthesis in Thermococcus onnurineus NA1

Class: tRNA modification. Proteins placed by automatic annotation (unreviewed entries).

Other members. Genes: TON_1505 (B6YTQ4)
